Organism: Zea mays. Proteins placed by automatic annotation (unreviewed entries).

Sub-pathway: biotin from 7,8-diaminononanoate
Step 1 of 2: dethiobiotin synthase (EC 6.3.3.3); adenosylmethionine--8-amino-7-oxononanoate transaminase (EC 2.6.1.62). Genes: C0PBI0, LOC100382888 (K7TZB8)
  (7R,8S)-7,8-diammoniononanoate + CO2 + ATP = (4R,5S)-dethiobiotin + ADP + phosphate + 3 H(+) [RHEA:15805]
  (8S)-8-amino-7-oxononanoate + S-adenosyl-L-methionine = S-adenosyl-4-methylsulfanyl-2-oxobutanoate + (7R,8S)-7,8-diammoniononanoate [RHEA:16861]

Not placed at a step:
Other members. Genes: B6TM42, LOC100194297 (A0A1D6KKQ1), LOC100283818 (A0A804NZP6), LOC100382888 (A0A804RFC9)

Pathway: biotin biosynthesis (cofactor biosynthesis) in Zea mays.
